Glycerophospholipid metabolism in Sediminivirga luteola

Class: Membrane lipid metabolism. Proteins placed by automatic annotation (unreviewed entries).

Member: glycerol-3-phosphate dehydrogenase [NAD(P)(+)] (EC 1.1.1.94); glycerol-3-phosphate dehydrogenase (NAD(+)) (EC 1.1.1.8). Genes: gpsA (GCM10011333_02090, A0A8J2XIT7)
  sn-glycerol 3-phosphate + NAD(+) = dihydroxyacetone phosphate + NADH + H(+) [RHEA:11092]
  sn-glycerol 3-phosphate + NADP(+) = dihydroxyacetone phosphate + NADPH + H(+) [RHEA:11096]
